One subsystem of EMBL GEMs Oceaniovalibus guishaninsula JLT2003, a genome-scale metabolic model of Oceaniovalibus guishaninsula JLT2003: 8 reactions and 4 genes.
The model file names no subsystems; reactions are grouped by the subsystem or pathway that their identifiers have in BiGG, VMH, KEGG or MetaCyc, so a group may be only a fragment of its pathway.

- H2O + Nicotinamide adenine dinucleotide + Propanal => 2 H+ + Nicotinamide adenine dinucleotide - reduced + Propionate (n-C3:0) in the cytosol. Aldehyde dehydrogenase  propanal  NAD, encoded by WP_007426355.1.
- H2O + Nicotinamide adenine dinucleotide + Aminoacetaldehyde => Glycine + H+ + Nicotinamide adenine dinucleotide - reduced in the cytosol. Aldehyde dehydrogenase  aminoacetaldehyde  NAD, encoded by WP_007426355.1.
- H2O + Nicotinamide adenine dinucleotide + Hexanal => 2 H+ + Hexanoate (n-C6:0) + Nicotinamide adenine dinucleotide - reduced in the cytosol. Aldehyde dehydrogenase  hexanal  NAD (EC 1.2.1.3, 1.2.1.36, 1.2.1.48), encoded by WP_007426355.1.
- 2 Glyoxylate + H+ => CO2 + 2 Hydroxy 3 oxopropanoate in the cytosol. Glyoxalate carboligase (EC 4.1.1.47), encoded by WP_007427947.1.
- (R)-Glycerate + Nicotinamide adenine dinucleotide <=> H+ + Nicotinamide adenine dinucleotide - reduced + 2 Hydroxy 3 oxopropanoate in the cytosol. 2 hydroxy 3 oxopropionate reductase  NAD (EC 1.1.1, 1.1.1.60), encoded by WP_007427374.1.
- ATP + 2-Inosose => ADP + Dihydroxyacetone phosphate + 2 H+ + Malonate semialdehyde in the cytosol. Inositol catabolic reactions  lumped, no gene assigned.
- 2-Methylcitrate <=> Methylisocitrate in the cytosol. Methyl cis aconitase, no gene assigned.
- 2 H2O + Dextrin => 2 D-Glucose in the cytosol. Maltodextrin glucosidase  dextrin, encoded by WP_007427093.1.

Genes: WP_007426355.1, WP_007427947.1, WP_007427374.1, WP_007427093.1

Subsystem: Carbohydrates and related molecules